Organism: Amborella trichopoda

Inferred computationally, by protein orthology, from the curated rice pathway; names of forms and residue numbers follow that pathway's proteins.

Steps (the source gives no order; links and order are inferred where one step's product is used by another):

Step 1. Localization of GRF4
Reaction: LOC18443969 [cytosol] -> LOC18443969 [nucleoplasm]
Leads to: step 2

Step 2. GRF4 and GIF1 (Transcription factor:coactivator) complex formation
Reaction: LOC18443969 + LOC18432154 -> GRF4:GIF1
Compartment: nucleoplasm
Where:
  GRF4:GIF1 = complex of LOC18443969, LOC18432154

Step 3. Localization of SPL13
Reaction: LOC18448130 [cytosol] -> LOC18448130 [nucleoplasm]

Step 4. Localization of GRF6
Reaction: LOC18446914 [cytosol] -> LOC18446914 [nucleoplasm]

Members (sub-pathways included) (44): AMTR_s00004p00175690, AMTR_s00031p00205960, ARF6, BEH4, BSL1, ETT, IAA31, LOC18425534, LOC18426343, LOC18426688, LOC18427150, LOC18429752, LOC18431035, LOC18431049, LOC18431325, LOC18431441, LOC18432154, LOC18432994, LOC18433752, LOC18433937, LOC18434362, LOC18434407, LOC18436641, LOC18437413, LOC18438308, LOC18438403, LOC18439523, LOC18440842, LOC18442778, LOC18443450, LOC18443756, LOC18443884, LOC18443969, LOC18444167, LOC18446914, LOC18447169, LOC18447736, LOC18448130, LOC18995790, MP, PIL5, PP2A-4, SPK1, arf8

Pathway: Regulation of seed size
Plant Reactome R-ATR-9035605

Part of: Seed development
Contains the pathways:
- Brassinosteroid signaling
- Auxin signalling